Organism: Triticum aestivum
Source: MapMan bin assignment (PLAZA 5.0)

Genes assigned to this bin (8):
- LOC123127184 (protein LYK5)
- LOC123136779 (protein LYK5)
- LOC123136780 (protein LYK5)
- LOC123144263 (protein LYK5)
- LOC123144267 (protein LYK5)
- LOC123144268 (protein LYK5)
- TraesCS6A03G0415600
- TraesCS6D03G0352500

MapMan bin: External stimuli response > symbiont > symbiosis signalling pathway > LysM receptor kinase (NFR1/LYK3)
Identifier: 26.10.1.1
Parent bin: External stimuli response > symbiont > symbiosis signalling pathway
